DNA replication in Pediococcus stilesii

Class: Genetic information processing. Proteins placed by automatic annotation (unreviewed entries).

Member: ribonucleoside-diphosphate reductase (EC 1.17.4.1). Genes: IV81_GL001426 (A0A0R2L3P2), IV81_GL001427 (A0A0R2L3Z7)
  a 2'-deoxyribonucleoside 5'-diphosphate + [thioredoxin]-disulfide + H2O = a ribonucleoside 5'-diphosphate + [thioredoxin]-dithiol [RHEA:23252]
